Organism: Phoenix dactylifera

Inferred computationally, by protein orthology, from the curated rice pathway; names of forms and residue numbers follow that pathway's proteins.

Steps in order:

Reaction 1: 9-cis-epoxycarotenoid dioxygenase
Inputs: 9'-cis-neoxanthin [plastid] + O2 [plastid]
Outputs: C25-allenic-apo-aldehyde [plastid] + xanthoxin [cytosol]
Catalysed by: 9-cis-epoxycarotenoid dioxygenase [plastid], 9-cis-epoxycarotenoid dioxygenase activity (EC 1.13.11.51)
Where:
  C25-allenic-apo-aldehyde = (3S,5R,6R)-3,5-dihydroxy-6,7-didehydro-5,6-dihydro-12'-apo-beta-caroten-12'-al
  xanthoxin = 2-cis,4-trans-xanthoxin
  9-cis-epoxycarotenoid dioxygenase = any of PDK_30s859721g002, PDK_30s727951g001
Next: step 2

Reaction 2: Xanthoxin dehydrogenase
Inputs: NAD+ + xanthoxin
Outputs: H+ + NADH + abscisic aldehyde
Location: cytosol
Catalysed by: PDK_30s760281g002, oxidoreductase activity (EC 1)
Next: step 3

Reaction 3: Abscisic-aldehyde oxidase
Inputs: H2O + O2 + abscisic aldehyde
Outputs: ABA + H2O2
Location: cytosol
Catalysed by: Homologues of abscisic aldehyde oxidase (LOC_Os03g57680), aldehyde oxidase activity (EC 1.2.3.1)
Where:
  ABA = (+)-abscisate
  Homologues of abscisic aldehyde oxidase (LOC_Os03g57680) = any of PDK_30s1020241g002, PDK_30s807021g003

Members (5): PDK_30s1020241g002, PDK_30s727951g001, PDK_30s760281g002, PDK_30s807021g003, PDK_30s859721g002

These steps make up the pathway: Abscisic acid biosynthesis
Plant Reactome R-PDA-1119374; GO: abscisic acid biosynthetic process (GO:0009688)

Parent pathway: ABA biosynthesis and mediated signaling; Abscisic acid homeostasis